One subsystem of AGORA2 Sphingomonas paucimobilis HER1398, a genome-scale metabolic model of Sphingomonas paucimobilis HER1398, version 2.01: 25 reactions and 18 genes.

- ATP + Bicarbonate + Pyruvate => ADP + H+ + Oxaloacetate + phosphate in the cytosol. pyruvate carboxylase (EC 6.4.1.1), encoded by g.210585.CDS.2224. MetaNetX MNXR4112.
- Acetyl-CoA + H2O + Oxaloacetate => Citrate + CoA + H+ in the cytosol. citrate synthase (EC 2.3.3.1, 2.3.3.16, 2.3.3.3), no gene assigned.
- Citrate <=> Isocitrate in the cytosol. Aconitase (EC 4.2.1.3), no gene assigned. Rhea 10339; KEGG R01324; MetaNetX MNXR95384.
- cis-Aconitate + H2O <=> Isocitrate in the cytosol. aconitase (half-reaction B, Isocitrate hydro-lyase) (EC 4.2.1.3), encoded by g.210585.CDS.3500 or (unknown gene and g.210585.CDS.3713). MetaNetX MNXR30609.
- Isocitrate + NADP+ => 2-Oxoglutarate + CO2 + NADPH in the cytosol. Isocitrate Dehydrogenase (NADP) (EC 1.1.1.42), no gene assigned.
- 2-Oxoglutarate + H+ + Thiamine diphosphate => 3-Carboxy-1-hydroxypropyl-ThPP + CO2 in the cytosol. 2-oxoglutarate dehydrogenase (EC 1.2.4.2), encoded by g.210585.CDS.1683. MetaNetX MNXR70375.
- 3-Carboxy-1-hydroxypropyl-ThPP + lipoamide <=> S-Succinyldihydrolipoamide + Thiamine diphosphate in the cytosol. 3-Carboxy-1-hydroxypropyl-ThPP:lipoamide (EC 1.2.4.2), encoded by g.210585.CDS.1683. MetaNetX MNXR79613.
- Citrate <=> cis-Aconitate + H2O in the cytosol. aconitase (half-reaction A, Citrate hydro-lyase) (EC 4.2.1.3), encoded by g.210585.CDS.3500 or (unknown gene and g.210585.CDS.3713). MetaNetX MNXR443.
- Citrate => Acetate + Oxaloacetate in the cytosol. Citrate Lyase (EC 4.1.3.6), no gene assigned. Rhea 10763; KEGG R00362; MetaNetX MNXR96731.
- L-malate + NAD+ <=> H+ + NADH + Oxaloacetate in the cytosol. Malate Dehydrogenase (EC 1.1.1.299, 1.1.1.37), encoded by g.210585.CDS.506 or g.210585.CDS.506. Rhea 21435; KEGG R00342; MetaNetX MNXR101439.
- ITP(3-) + Oxaloacetate => CO2 + IDP(3-) + Phosphoenolpyruvate in the cytosol. ITP oxaloacetate carboxy lyase adding ITP phosphoenolpyruvate forming, irreversible, encoded by g.210585.CDS.756.
- Citrate + CoA + H+ <=> Acetyl-CoA + H2O + Oxaloacetate in the cytosol. Oxaloacetate synthase, reversible (EC 2.3.3.1, 2.3.3.3, 4.1.3.7), encoded by g.210585.CDS.3303 or g.210585.CDS.3581. MetaNetX MNXR1298.
- ATP + Oxaloacetate => ADP + CO2 + Phosphoenolpyruvate in the cytosol. phosphoenolpyruvate carboxykinase (EC 4.1.1.49), encoded by g.210585.CDS.3184.
- FADH2 + Ubiquinone-8 <=> FAD + Ubiquinol-8 in the cytosol. succinate dehyrdogenase (EC 1.3.99.1), encoded by (g.210585.CDS.1079 or g.210585.CDS.4103) and (g.210585.CDS.4273 or g.210585.CDS.1213). MetaNetX MNXR84240.
- Fumarate + Menaquinol 8 => Menaquinone 8 + Succinate in the cytosol. fumarate reductase (EC 1.3.99.1), encoded by (g.210585.CDS.4273 or g.210585.CDS.1213) or ((g.210585.CDS.1079 or g.210585.CDS.4103) and (g.210585.CDS.4273 or g.210585.CDS.1213)). MetaNetX MNXR26704.
- L-malate + Menaquinone 8 => Menaquinol 8 + Oxaloacetate in the cytosol. Malate dehydrogenase (menaquinone 8 as acceptor) (EC 1.1.5.4), encoded by g.210585.CDS.4204. MetaNetX MNXR26688.
- FAD + Succinate <=> FADH2 + Fumarate in the cytosol. succinate dehydrogenase (EC 1.3.5.2), encoded by (g.210585.CDS.4103 or g.210585.CDS.1079) and unknown gene and (g.210585.CDS.4273 or g.210585.CDS.1213). MetaNetX MNXR82874.
- 2-Demethylmenaquinol 8 + Fumarate => 2-Demethylmenaquinone 8 + Succinate in the cytosol. fumarate reductase (EC 1.3.99.1), encoded by (g.210585.CDS.1213 or g.210585.CDS.4273) or ((g.210585.CDS.4273 or g.210585.CDS.1213) and (g.210585.CDS.4103 or g.210585.CDS.1079)). MetaNetX MNXR69006.
- Ubiquinone-8 + Succinate => Fumarate + Ubiquinol-8 in the cytosol. succinate dehydrogenase (irreversible) (EC 1.3.5.2), encoded by (g.210585.CDS.4273 or g.210585.CDS.1213) or ((g.210585.CDS.1213 or g.210585.CDS.4273) and (g.210585.CDS.4103 or g.210585.CDS.1079)). MetaNetX MNXR69008.
- Fumarate + Ubiquinol-8 => Ubiquinone-8 + Succinate in the cytosol. fumarate reductase (EC 1.3.99.1), no gene assigned.
- ATP + CoA + Succinate <=> ADP + phosphate + Succinyl-CoA in the cytosol. succinyl-CoA synthetase (ADP-forming) (EC 6.2.1.5), encoded by g.210585.CDS.1708 and g.210585.CDS.3426. MetaNetX MNXR4958.
- dihydrolipoamide + Succinyl-CoA => S-Succinyldihydrolipoamide + CoA in the cytosol. succinyl-CoA:enzyme N6-(dihydrolipoyl)lysine S-succinyltransferase, irreversible, encoded by g.210585.CDS.1527.
- Fumarate + H2O <=> L-malate in the cytosol. Fumarase (EC 4.2.1.2), encoded by g.210585.CDS.310. Rhea 12463; KEGG R01082; MetaNetX MNXR99705.
- FAD + L-malate => FADH2 + Oxaloacetate in the cytosol. (S)-Malate:FAD oxidoreductase, irreversible, encoded by g.210585.CDS.4204.
- L-malate + Ubiquinone-8 => Oxaloacetate + Ubiquinol-8 in the cytosol. Malate dehydrogenase (ubiquinone 8 as acceptor) (EC 1.1.5.4), encoded by g.210585.CDS.4204. MetaNetX MNXR69427.

Genes: g.210585.CDS.1683, g.210585.CDS.3500, g.210585.CDS.3713, g.210585.CDS.4273, g.210585.CDS.1213, g.210585.CDS.1079, g.210585.CDS.4103, g.210585.CDS.310, g.210585.CDS.4204, g.210585.CDS.506, g.210585.CDS.756, g.210585.CDS.3303, g.210585.CDS.3581, g.210585.CDS.2224, g.210585.CDS.3184, g.210585.CDS.1708, g.210585.CDS.3426, g.210585.CDS.1527

Subsystem: Citric acid cycle